L-methionine biosynthesis via salvage pathway in Lactococcus termiticola

Class: Amino-acid biosynthesis. Proteins placed by automatic annotation (unreviewed entries).

Sub-pathway: S-methyl-5-thio-alpha-D-ribose 1-phosphate from S-methyl-5'-thioadenosine (hydrolase route)
Step 1 of 2: adenosylhomocysteine nucleosidase (EC 3.2.2.9). Genes: NtB2_01167 (A0A2R5HJZ3)
  5'-deoxyadenosine + H2O = 5-deoxy-D-ribose + adenine [RHEA:29859]
